Organism: Anthoceros agrestis
Source: MapMan bin assignment (PLAZA 5.0)

Genes assigned to this bin (1):
- AagrBONN_evm.TU.Sc2ySwM_228.5202

MapMan bin: Protein homeostasis > protein quality control > ribosome-associated chaperone activities > NAC chaperone heterodimer > subunit beta
Identifier: 19.1.2.1.2
Parent bin: Protein homeostasis > protein quality control > ribosome-associated chaperone activities > NAC chaperone heterodimer
